# Lipid metabolism > sphingolipid biosynthesis > ceramide glucosyltransferase (GCS)

Organism: Sorghum bicolor
Source: MapMan bin assignment (PLAZA 5.0)

Genes assigned to this bin (1):
- LOC8056135 (uncharacterized LOC8056135)

Identifier: 5.4.12
Parent bin: Lipid metabolism > sphingolipid biosynthesis
